EMBL GEMs Mycoplasma anatis 1340: Carbohydrates and related molecules
Organism: Mycoplasma anatis 1340
6 reactions and 3 genes.
The model file names no subsystems; reactions are grouped by the subsystem or pathway that their identifiers have in BiGG, VMH, KEGG or MetaCyc, so a group may be only a fragment of its pathway.

1. Beta glucosidase  cellobiose (BG_CELLB), EC 3.2.1.21, 3.2.1.74
   H2O + Cellobiose -> 2 D-Glucose  (extracellular space)
   Genes: DP067_RS01790 [WP_006886589_1]

2. Beta glucosidase  methyl alpha D glucoside (BG_MADG), EC 3.2.1.21
   H2O + Alpha Methyl D glucoside -> D-Glucose + Methanol  (extracellular space)
   Genes: DP067_RS01790 [WP_006886589_1]

3. Beta glucosidase (BG_MBDG), EC 3.2.1.21
   H2O + Beta Methylglucoside -> D-Glucose + Methanol  (extracellular space)
   Genes: DP067_RS01790 [WP_006886589_1]

4. Maltodextrin glucosidase  dextrin (MLTG6)
   2 H2O + Dextrin -> 2 D-Glucose  (cytosol)
   Genes: DP067_RS01370 [WP_006886275_1]

5. B phosphoglucomutase (PGMT_B), EC 5.4.2.6
   Beta D glucose 6 phosphate <-> Beta D Glucose 1 phosphate  (cytosol)
   Genes: pgmB [WP_006886277_1]

6. Salicin 6 phosphate glucohydrolase (S6PG), EC 3.2.1.86
   H2O + Salicin 6-phosphate -> D-Glucose 6-phosphate + 2 Hydroxymethyl phenol  (cytosol)
   Genes: DP067_RS01790 [WP_006886589_1]